Organism: Mycobacterium longobardum. Proteins placed by automatic annotation (unreviewed entries).

Member: beta-ketoacyl-[acyl-carrier-protein] synthase III (EC 2.3.1.180). Genes: fabH (AWC16_12410, A0A1X1YIN1)
  malonyl-[ACP] + acetyl-CoA + H(+) = 3-oxobutanoyl-[ACP] + CO2 + CoA [RHEA:12080]
Other members. Genes: acpP (AWC16_07830, A0A1X1YMS1)

Pathway: fatty acid biosynthesis (lipid metabolism) in Mycobacterium longobardum.
